Protein lipoylation via exogenous pathway in Neodiprion lecontei

Class: Protein modification. Proteins placed by automatic annotation (unreviewed entries).

Other members. Genes: LOC107226050 (A0A6J0C6J3)
